DUMP biosynthesis in Nannochloropsis salina CCMP1776

Class: Pyrimidine metabolism. Proteins placed by automatic annotation (unreviewed entries).

Sub-pathway: dUMP from dCTP (dUTP route)
Step 2 of 2: dUTP diphosphatase (EC 3.6.1.23). Genes: NSK_008204 (A0A4D9CSE2)
  dUTP + H2O = dUMP + diphosphate + H(+) [RHEA:10248]
